Organism: Methanosarcina thermophila TM-1. Proteins placed by automatic annotation (unreviewed entries).

Sub-pathway: L-ornithine and N-acetyl-L-glutamate from L-glutamate and N(2)-acetyl-L-ornithine (cyclic)
Step 1 of 1: glutamate N-acetyltransferase (EC 2.3.1.35). Genes: argJ (MSTHT_1056, A0A0E3H8R5)
  N(2)-acetyl-L-ornithine + L-glutamate = N-acetyl-L-glutamate + L-ornithine [RHEA:15349]

Sub-pathway: N(2)-acetyl-L-ornithine from L-glutamate
Step 2 of 4: acetylglutamate kinase (EC 2.7.2.8). Genes: argB (MSTHT_1660, A0A0E3KPV9)
  N-acetyl-L-glutamate + ATP = N-acetyl-L-glutamyl 5-phosphate + ADP [RHEA:14629]
Step 3 of 4: N-acetyl-gamma-glutamyl-phosphate reductase (EC 1.2.1.38). Genes: argC (MSTHT_1054, A0A0E3KPG7)
  N-acetyl-L-glutamate 5-semialdehyde + phosphate + NADP(+) = N-acetyl-L-glutamyl 5-phosphate + NADPH + H(+) [RHEA:21588]
Step 4 of 4: acetylornithine transaminase (EC 2.6.1.11). Genes: argD (MSTHT_1903, A0A0E3NCH2)
  N(2)-acetyl-L-ornithine + 2-oxoglutarate = N-acetyl-L-glutamate 5-semialdehyde + L-glutamate [RHEA:18049]

Sub-pathway: carbamoyl phosphate from bicarbonate
Step 1 of 1: carbamoyl-phosphate synthase (glutamine-hydrolyzing) (EC 6.3.5.5). Genes: carA (MSTHT_0386, A0A0E3H8D1)
  hydrogencarbonate + L-glutamine + 2 ATP + H2O = carbamoyl phosphate + L-glutamate + 2 ADP + phosphate + 2 H(+) [RHEA:18633]
  L-glutamine + H2O = L-glutamate + NH4(+) [RHEA:15889]
Step 1 of 1: carbamoyl-phosphate synthase (glutamine-hydrolyzing) (EC 6.3.5.5); carbamoyl-phosphate synthase (ammonia) (EC 6.3.4.16). Genes: carB (MSTHT_0387, A0A0E3N7J6)
  hydrogencarbonate + L-glutamine + 2 ATP + H2O = carbamoyl phosphate + L-glutamate + 2 ADP + phosphate + 2 H(+) [RHEA:18633]
  hydrogencarbonate + NH4(+) + 2 ATP = carbamoyl phosphate + 2 ADP + phosphate + 2 H(+) [RHEA:18029]

Sub-pathway: L-arginine from L-ornithine and carbamoyl phosphate
Step 2 of 3: argininosuccinate synthase (EC 6.3.4.5). Genes: argG (MSTHT_0388, A0A0E3ND69)
  L-citrulline + L-aspartate + ATP = 2-(N(omega)-L-arginino)succinate + AMP + diphosphate + H(+) [RHEA:10932]
Step 3 of 3: argininosuccinate lyase (EC 4.3.2.1). Genes: argH (MSTHT_0970, A0A0E3KYK8)
  2-(N(omega)-L-arginino)succinate = fumarate + L-arginine [RHEA:24020]

Pathway: L-arginine biosynthesis (amino-acid biosynthesis) in Methanosarcina thermophila TM-1.
